Organism: Petunia axillaris
Source: MapMan bin assignment (PLAZA 5.0)

Genes assigned to this bin (1):
- Peaxi162Scf00610g00377

MapMan bin: RNA biosynthesis > RNA polymerase II-dependent transcription > transcription co-activation > TFIId complex > component HAF/TAF1
Identifier: 15.3.4.2.2
Parent bin: RNA biosynthesis > RNA polymerase II-dependent transcription > transcription co-activation > TFIId complex
